L-ascorbate biosynthesis via UDP-alpha-D-glucuronate pathway in Turnix velox

Class: Cofactor biosynthesis. Proteins placed by automatic annotation (unreviewed entries).

Sub-pathway: L-ascorbate from UDP-alpha-D-glucuronate
Step 4 of 4: L-gulonolactone oxidase (EC 1.1.3.8). Genes: Gulo (TURVEL_R12730, A0A7L3LQA1)
  L-gulono-1,4-lactone + O2 = L-ascorbate + H2O2 + H(+) [RHEA:32363]
